Organism: Halomonas shengliensis. Proteins placed by automatic annotation (unreviewed entries).

Sub-pathway: XMP from xanthine
Step 1 of 1: xanthine phosphoribosyltransferase (EC 2.4.2.22); hypoxanthine phosphoribosyltransferase (EC 2.4.2.8). Genes: gpt (SAMN04487957_11149, A0A1H0M6U9)
  XMP + diphosphate = xanthine + 5-phospho-alpha-D-ribose 1-diphosphate [RHEA:10800]
  GMP + diphosphate = guanine + 5-phospho-alpha-D-ribose 1-diphosphate [RHEA:25424]
  IMP + diphosphate = hypoxanthine + 5-phospho-alpha-D-ribose 1-diphosphate [RHEA:17973]

Pathway: XMP biosynthesis via salvage pathway (purine metabolism) in Halomonas shengliensis.
